# C5-Branched dibasic acid metabolism - Serratia sp. AS12
KEGG pathway srs00660
Organism: Serratia sp. AS12 (Prokaryotes > Bacteria > Enterobacteria > Serratia)
Projected from a reference pathway through KEGG orthologs, so not all of it need apply to this organism.
Class: Metabolism > Carbohydrate metabolism

Isoleucine biosynthesis, pyruvate => 2-oxobutanoate (module M00535, partly present):
1) Pyruvate => (R)-2-Methylmalate. Reaction R07399. No gene is listed for this step.
2) (R)-2-Methylmalate <=> 2-Methylmaleate. (R)-2-Methylmalate <=> 2-Methylmaleate + H2O (R03896, EC 4.2.1.35). Catalysed by 3-isopropylmalate/(R)-2-methylmalate dehydratase large subunit: SerAS12_0677; 3-isopropylmalate/(R)-2-methylmalate dehydratase small subunit: SerAS12_0676.
3) 2-Methylmaleate <=> D-erythro-3-Methylmalate. 2-Methylmaleate + H2O <=> D-erythro-3-Methylmalate (R03898, EC 4.2.1.35). Catalysed by 3-isopropylmalate/(R)-2-methylmalate dehydratase large subunit: SerAS12_0677; 3-isopropylmalate/(R)-2-methylmalate dehydratase small subunit: SerAS12_0676.
4) D-erythro-3-Methylmalate <=> 2-Oxobutanoate. 2-Oxobutanoate + CO2 + NADH + H+ <=> D-erythro-3-Methylmalate + NAD+ (R00994, EC 1.1.1.85). Catalysed by 3-isopropylmalate dehydrogenase: SerAS12_0678.

Further reactions:
* Pyruvate => (S)-2-Acetolactate. (S)-2-Acetolactate + CO2 <=> 2 Pyruvate (R00226, EC 2.2.1.6). Catalysed by acetolactate synthase I/II/III large subunit: SerAS12_0668, SerAS12_0682, SerAS12_3492, SerAS12_3626, SerAS12_4163, SerAS12_4854; acetolactate synthase I/III small subunit: SerAS12_0667, SerAS12_0683; acetolactate synthase II small subunit: SerAS12_4853.
* (S)-2-Acetolactate => (R)-Acetoin. (S)-2-Acetolactate <=> (R)-Acetoin + CO2 (R02948, EC 4.1.1.5). Catalysed by acetolactate decarboxylase: SerAS12_3627.
* Itaconate <=> Itaconyl-CoA. ATP + Itaconate + CoA <=> ADP + Orthophosphate + Itaconyl-CoA (R02404, EC 6.2.1.5). Catalysed by succinyl-CoA synthetase alpha subunit: SerAS12_1242; succinyl-CoA synthetase beta subunit: SerAS12_1241.

Compounds on the reference map, across all species:
Pyruvate; Acetyl-CoA; L-Glutamate; 2-Oxoglutarate; Acetate; Glyoxylate; Propanoyl-CoA; 2-Oxobutanoate; cis-Aconitate; Itaconate; Itaconyl-CoA; 4-Methylene-L-glutamate; (R)-Acetoin; (3S)-Citramalyl-CoA; 4-Methylene-L-glutamine; Mesaconate; 2-Methylmaleate; trans-Aconitate; (R)-2-Methylmalate; (S)-2-Methylmalate; 2-Hydroxyglutarate; Propanoyl phosphate; L-threo-3-Methylaspartate; (S)-2-Acetolactate; L-erythro-3-Methylmalyl-CoA; 2-Methylfumaryl-CoA; L-threo-3-Methylmalate; Methyloxaloacetate; D-threo-3-Methylmalate; D-erythro-3-Methylmalate; Parapyruvate; 4-Hydroxy-4-methylglutamate; 4-Methylene-2-oxoglutarate; 4-Methyl-L-glutamate; 2-Hydroxyparaconate

Related pathways:
* Glycolysis / Gluconeogenesis; Citrate cycle (TCA cycle); Alanine, aspartate and glutamate metabolism; Valine, leucine and isoleucine biosynthesis; Pyruvate metabolism; Propanoate metabolism; Nicotinate and nicotinamide metabolism
